RNA biosynthesis > transcriptional regulation > transcription factor (EIL)
Solanum lycopersicum, MapMan bin assignment (MapMan store resource 539)

Identifier: 15.5.11
Parent bin: RNA biosynthesis > transcriptional regulation

Genes assigned to this bin (9):
- EIL3 (protein EIN3-like3)
- EIL2 (protein EIN3-like2)
- LOC101264242 (ETHYLENE INSENSITIVE 3-like 3 protein)
- LOC101260322 (putative ETHYLENE INSENSITIVE 3-like 4 protein)
- EIL1 (protein ETHYLENE INSENSITIVE 3-Like 1)
- LOC101253880 (putative ETHYLENE INSENSITIVE 3-like 4 protein)
- LOC101255685 (putative ETHYLENE INSENSITIVE 3-like 4 protein)
- LOC101249950 (ETHYLENE INSENSITIVE 3-like 3 protein)
- EIL4 (protein ETHYLENE-INSENSITIVE 3-like 4)
